Organism: Flagellimonas aquimarina. Proteins placed by automatic annotation (unreviewed entries).

Sub-pathway: GDP-L-fucose from GDP-alpha-D-mannose
Step 2 of 2: GDP-L-fucose synthase (EC 1.1.1.271). Genes: fcl (DKG77_13145, A0A316KZV7)
  GDP-beta-L-fucose + NADP(+) = GDP-4-dehydro-alpha-D-rhamnose + NADPH + H(+) [RHEA:18885]

Pathway: GDP-L-fucose biosynthesis via de novo pathway (nucleotide-sugar biosynthesis) in Flagellimonas aquimarina.
